# Phenylalanine metabolism - Shewanella eurypsychrophilus
KEGG pathway seur00360
Organism: Shewanella eurypsychrophilus (Prokaryotes > Bacteria > other Gammaproteobacteria > Shewanella)
Projected from a reference pathway through KEGG orthologs, so not all of it need apply to this organism.
Class: Metabolism > Amino acid metabolism

Reactions:
2-Hydroxy-2,4-pentadienoate => 4-Hydroxy-2-oxopentanoate. 2-Hydroxy-2,4-pentadienoate + H2O <=> 4-Hydroxy-2-oxopentanoate (R02601, EC 4.2.1.80). Catalysed by 2-keto-4-pentenoate hydratase: FM038_016480.
4-Hydroxy-2-oxopentanoate => Acetaldehyde. Acetaldehyde + Pyruvate <=> 4-Hydroxy-2-oxopentanoate (R00750, EC 4.1.3.39). Catalysed by 4-hydroxy 2-oxovalerate aldolase: dmpG (FM038_016470).
Acetaldehyde <=> Acetyl-CoA. Acetaldehyde + CoA + NAD+ <=> Acetyl-CoA + NADH + H+ (R00228, EC 1.2.1.10). Catalysed by acetaldehyde dehydrogenase: FM038_016475.
Phenylacetic acid => Phenylacetyl-CoA. ATP + Phenylacetic acid + CoA <=> AMP + Diphosphate + Phenylacetyl-CoA (R02539, EC 6.2.1.30). Catalysed by phenylacetate-CoA ligase: FM038_016040.
Phenylpyruvate <=> L-Phenylalanine. L-Phenylalanine + 2-Oxoglutarate <=> Phenylpyruvate + L-Glutamate (R00694, EC 2.6.1.1, 2.6.1.57, 2.6.1.9). Catalysed by aspartate aminotransferase: FM038_012520; histidinol-phosphate aminotransferase: hisC (FM038_010385); aromatic-amino-acid transaminase: FM038_012090.
D-Phenylalanine => Phenylpyruvate. D-Phenylalanine + H2O + Quinone <=> Phenylpyruvate + Ammonia + Hydroquinone (R01374, EC 1.4.5.1). Catalysed by D-amino-acid dehydrogenase: FM038_019350.
Phenylpyruvate => 2-Hydroxyphenylacetate. Phenylpyruvate + Oxygen <=> 2-Hydroxyphenylacetate + CO2 (R01372, EC 1.13.11.27). Catalysed by 4-hydroxyphenylpyruvate dioxygenase: hppD (FM038_009790).
L-Phenylalanine => N-Acetyl-L-phenylalanine. Acetyl-CoA + L-Phenylalanine <=> CoA + N-Acetyl-L-phenylalanine (R00693, EC 2.3.1.53). Catalysed by L-phenylalanine/L-methionine N-acetyltransferase: FM038_004970.
L-Phenylalanine => L-Tyrosine. Tetrahydrobiopterin + L-Phenylalanine + Oxygen <=> Dihydrobiopterin + L-Tyrosine + H2O (R01795, EC 1.14.16.1). Catalysed by phenylalanine-4-hydroxylase: phhA (FM038_015250).
